Organism: Bailinhaonella thermotolerans. Proteins placed by automatic annotation (unreviewed entries).

Sub-pathway: CDP-diacylglycerol from sn-glycerol 3-phosphate
Step 3 of 3: phosphatidate cytidylyltransferase (EC 2.7.7.41). Genes: D5H75_37085 (A0A3A4A7A4)
  a 1,2-diacyl-sn-glycero-3-phosphate + CTP + H(+) = a CDP-1,2-diacyl-sn-glycerol + diphosphate [RHEA:16229]

Pathway: CDP-diacylglycerol biosynthesis (phospholipid metabolism) in Bailinhaonella thermotolerans.
